Organism: Symmachiella dynata Mal52, genome GCF_007747995.1 (Planctomycetota); 6 of 9 orthologous groups of one pathway present.

- SecA, Preprotein translocase subunit SecA (COG0653): Mal52_RS10170 (WP_145375890.1, 201 aa), Mal52_RS11080 (WP_145376144.1, 1173 aa), Mal52_RS15760 (WP_197534230.1, 641 aa), Mal52_RS27270 (WP_197534497.1, 651 aa)
- SecE, Preprotein translocase subunit SecE (COG0690): Mal52_RS25825 (WP_145379496.1, 147 aa)
- SecY, Preprotein translocase subunit SecY (COG0201): Mal52_RS25660 (WP_145379464.1, 452 aa)
- Srp, Signal recognition particle GTPase Srp/Ffh (COG0541): Mal52_RS04185 (WP_145374465.1, 466 aa), Mal52_RS04190 (WP_145374466.1, 496 aa)
- FtsY, Signal recognition particle GTPase FtsY (COG0552): Mal52_RS03225 (WP_145380523.1, 313 aa)
- YidC, Membrane protein insertase Oxa1/YidC/SpoIIIJ (COG0706): Mal52_RS25975 (WP_145379519.1, 783 aa)
Not found in this genome: SecB (COG1952), SecG (COG1314), Oxa1 (COG1422)

Pathway or system: Sec pathway.
